A KEGG organism pathway
Organism: Otolemur garnettii (small-eared galago) (Eukaryotes > Animals > Mammals > Primates)
The steps and any description are KEGG's general ones. This genome's genes are matched to them by orthology.

[Interactions and regulation (reference wiring, genes placed by orthology)]
- NRCAM binds NRCAM.
- NRCAM activates the complex of NRP2 + PLXNA1 group (PLXNA1, PLXNA3, PLXNA4, PLXNA2), ANK2/ANK3, EZR and KCNQ2/KCNQ3.
- ANK2/ANK3 binds SPTBN1 group (SPTBN1, SPTBN4, SPTBN5, SPTAN1, SPTBN2).
- EZR binds ACTG1/ACTB/100966429 [ACTB_G1].
- F11R binds F11R.
- F11R activates AFDN, RAPGEF6/RAPGEF2, the complex of PARD3 + PARD6A/PARD6G/PARD6B + PRKCI and TJP1/TJP2.
- RAPGEF6/RAPGEF2 activates RAP1A/RAP1B/100941765 [RAP1B].
- AFDN activates RAP1A/RAP1B/100941765 [RAP1B].
- NFASC binds NRCAM.
- CNTN1/CNTN2 binds NRCAM.
- GLDN binds NRCAM.
- 105887113 [NTN1] binds DCC.
- DCC activates PTK2, NCK1, PAK1 and PLCG1/PLCG2.
- PTK2 activates FYN/SRC.
- FYN/SRC activates RHOA.
- PLCG1/PLCG2 activates D-myo-Inositol 1,4,5-trisphosphate.
- PAK1 activates CDC42/100947706 [CDC42] and RAC1.
- NCK1 activates CDC42/100947706 [CDC42] and RAC1.
- 105887113 [NTN1] binds the complex of UNC5D group (UNC5D, UNC5C, UNC5B, UNC5A) + DCC.
- The complex of UNC5D group + DCC activates PTPN11.
- SRC activates the complex of UNC5D group + DCC by phosphorylation.
- PTK2 activates the complex of UNC5D group + DCC by phosphorylation.
- ITGA5/ITGB3 binds F11R.
- ITGAL/ITGB2/100965552 [ITGB2] binds F11R.
- JAM2/JAM3 binds JAM2.
- JAM2 activates the complex of PARD3 + PARD6A/PARD6G/PARD6B + PRKCI and TJP1/TJP2.
- ITGA4/ITGB1 binds JAM2.
- JAM2/JAM3 binds JAM3.
- JAM3 activates the complex of PARD3 + PARD6A/PARD6G/PARD6B + PRKCI and TJP1/TJP2.
- CXADR binds JAM3.
- ITGAM/ITGB2/100965552 [ITGB2] binds JAM3.
- L1CAM binds L1CAM.
- L1CAM activates KDR, FGFR1, the complex of NRP1 + PLXNA1 group, ANK2/ANK3, EZR and MAP2.
- MAP2 binds TUBAL3 group (TUBAL3, TUBA4A, TUBA8, TUBB1, TUBB4A, TUBB2B, TUBB, TUBB6, TUBB4B, 100946318 [TUBA], 100947302 [TUBA], 100954785 [TUBA], 100963795 [TUBA], 100963937 [TUBA], 100945316 [TUBB], 100950590 [TUBB]).
- CNTN1/CNTN2 binds L1CAM.
- GLDN binds NFASC.
- NFASC activates ANK2/ANK3, EZR and SCN8A.
- SLIT1/SLIT2 binds ROBO1/ROBO2.
- ROBO1/ROBO2 activates SRGAP1/SRGAP2/SRGAP3 and ABL1.
- ROBO1/ROBO2 inhibits AKT1/AKT3/AKT2.
- ABL1 inhibits CTNNB1 by phosphorylation.
- CTNNB1 binds CDH2.
- SRGAP1/SRGAP2/SRGAP3 inhibits CDC42/100947706 [CDC42] and RHOA.
- AKT1/AKT3/AKT2 inhibits GSK3B by phosphorylation.
- GSK3B inhibits CTNNB1 by phosphorylation.
- ROBO3 activates ROBO1/ROBO2.
- ITGAX/ITGB2/100965552 [ITGB2] binds JAM3.
- ITGA5/ITGB3 binds JAM3.
- IGSF5 binds IGSF5.
- IGSF5 activates MAGI1.
- JAML/JAM3 binds CXADR.
- CXADR activates TJP1, MPDZ, MAGI1 and RAPGEF6.
- MAGI1 activates RAP1A/RAP1B/100941765 [RAP1B].
- RAPGEF6 activates RAP1A/RAP1B/100941765 [RAP1B].
- CXADR binds CXADR.
- NRCAM binds NFASC.
- The complex of CNTNAP1 + CNTN1 binds NFASC.
- SLIT2 binds ROBO2.
- ROBO2 inhibits NCK1.
- ROBO2 activates SRGAP1/SRGAP2/SRGAP3.
- SRGAP1/SRGAP2/SRGAP3 inhibits the complex of MYH14 group (MYH14, MYH10, MYH11, MYH9) + MYL9 group (MYL9, MYL6, MYL6B, 100948059 [MYL12], 100948786 [MYL12], 100962371 [MYL12], 100947454 [MYL6]).
- NCK1 activates the complex of WASL + PAK4 group (PAK4, PAK1, PAK2, PAK3, PAK5, 100951458 [PAK6], 100946163 [PAK3]).
- The complex of WASL + PAK4 group activates ACTG1/ACTB/100966429 [ACTB_G1].
- NPHS1 activates NCK1.
- ESAM binds ESAM.
- ESAM activates MAGI1.
- CLMP binds CLMP.
- CLMP activates TJP1.
- JAML binds JAML.
- CXADR binds JAML.
- CNTN1 binds CNTN1.
- CNTN1 activates EPB41L3/EPB41L2/EPB41L1 and FYN.
- EPB41L3/EPB41L2/EPB41L1 binds SPTAN1/SPTBN2.
- NFASC binds CNTN1.
- L1CAM binds CNTN1.
- NRCAM binds CNTN1.
- PTPRZ1 binds CNTN1.
- CNTN2 binds CNTN2.
- CNTN2 activates EPB41L3/EPB41L2/EPB41L1, KCNA1 group (KCNA1, KCNA2, KCNA4, KCNA6) and LYN.
- CNTNAP1 activates CNTN1.
- SLIT2 binds the complex of ROBO1 + ROBO4.
- The complex of ROBO1 + ROBO4 activates UNC5D group, CDC42/100947706 [CDC42], PXN and GIT1.
- UNC5D group inhibits KDR.
- GIT1 inhibits ARF6.
- ARF6 activates RAC1.
- PXN inhibits ARF6.
- CDC42/100947706 [CDC42] activates BAIAP2.
- BAIAP2 indirectly activates ACTG1/ACTB/100966429 [ACTB_G1].
- ITGA4/ITGB1 binds JAML.
- PTPRD/PTPRF/PTPRS binds PTPRD/PTPRF/PTPRS.
- PTPRD/PTPRF/PTPRS activates PPFIA3 group (PPFIA3, PPFIA2, PPFIA4, PPFIA1), the complex of CASKIN2/CASKIN1 + CASK and TRIO.
- PPFIA3 group activates 100962189 [ERC1], RIMS1, GIT1 and GRIP1/GRIP2.
- TRIO activates RHOA and RAC1.
- LRFN5/LRFN4 binds PTPRD/PTPRF/PTPRS.
- LRRC4B binds PTPRD/PTPRF/PTPRS.
- LRRC4C binds PTPRF.
- NCAM2/NCAM1 binds CNTN2.
- L1CAM binds CNTN2.
- NRCAM binds CNTN2.
- APP binds CNTN2.
- PTPRZ1 binds CNTN2.
- CNTNAP2 activates CNTN2.
- NPHS1 binds NPHS1 and KIRREL3/KIRREL1/KIRREL2.
- KIRREL3/KIRREL1/KIRREL2 activates CD2AP, TJP1, NCK1/NCK2, the complex of PARD3 + PARD6A/PARD6G/PARD6B + PRKCI and CASK.
- NCK1/NCK2 indirectly activates WASL.
- WASL indirectly activates ARPC5L group (ARPC5L, ARPC5, ARPC3, ARPC1B, ARPC1A, ACTR3B, ACTR2, ARPC2, 100948324 [ACTR3]).
- ARPC5L group activates ACTG1/ACTB/100966429 [ACTB_G1].
- TJP1 indirectly activates MAGI1/MAGI2.
- MAGI1/MAGI2 activates ACTG1/ACTB/100966429 [ACTB_G1].
- CD2AP indirectly activates NPHS2.
- NPHS2 activates TRPC6 and ACTG1/ACTB/100966429 [ACTB_G1].
- NPHS1 activates CD2AP, TJP1, NCK1/NCK2 and the complex of PARD3 + PARD6A/PARD6G/PARD6B + PRKCI.
- KIRREL3/KIRREL1/KIRREL2 binds NPHS1 and KIRREL3/KIRREL1/KIRREL2.
- NTRK3 binds PTPRS.
- PTPRS activates CTNNB1 by dephosphorylation.
- CTNNB1 binds 100958318 [CDH1].
- SLITRK1 group (SLITRK1, SLITRK5, SLITRK6, SLITRK2) binds PTPRS.
- IL1RAPL1/IL1RAPL2 binds PTPRD.
- PTPRD activates MTSS2/MTSS1.
- IL1RAP binds PTPRD.
- NLGN2 group (NLGN2, NLGN3, NLGN1, NLGN4X) binds PTPRD.
- MPZ binds MPZ.
- MPZ activates 100965763 [PMP2], PMP22 and MBP.
- FGA/FGB/FGG binds ICAM1.
- ICAM1 indirectly activates PRKCA/PRKCB/PRKCG via Calcium cation.
- ICAM1 indirectly activates RHOA/RAC1.
- ICAM1 activates MSN/RDX/EZR and ACTN1/ACTN4.
- RHOA/RAC1 indirectly activates PTK2, BCAR1, PXN and MYLK2/MYLK3/MYLK.
- RHOA/RAC1 activates MSN/RDX/EZR and ACTN1/ACTN4.
- ACTN1/ACTN4 binds ACTG1/ACTB/100966429 [ACTB_G1].
- MSN/RDX/EZR binds ACTG1/ACTB/100966429 [ACTB_G1].
- PRKCA/PRKCB/PRKCG indirectly activates MAPK14 group (MAPK14, MAPK13, MAPK11, MAPK12), MAPK9/MAPK10/MAPK8 and MAPK1/MAPK3.
- ITGAM/ITGB2/100965552 [ITGB2] binds ICAM1 and ICAM2.
- ICAM2 activates MSN/RDX/EZR and ACTN1/ACTN4.
- ITGAL/ITGB2/100965552 [ITGB2] binds ICAM1, ICAM2 and ICAM3.
- ICAM3 activates MSN/RDX/EZR and ACTN1/ACTN4.
- SLITRK1/SLITRK3/SLITRK2 binds PTPRD.
- NECTIN3/NECTIN1/NECTIN4 binds NECTIN1.
- NECTIN1 activates AFDN.
- AFDN activates LMO7, SSX2IP, ACTN1/ACTN4, SORBS1, VCL and CDC42/100947706 [CDC42].
- SSX2IP activates ACTG1/ACTB/100966429 [ACTB_G1].
- LMO7 activates ACTG1/ACTB/100966429 [ACTB_G1].
- ACTN1/ACTN4 activates ACTG1/ACTB/100966429 [ACTB_G1].
- CDC42/100947706 [CDC42] indirectly activates IQGAP1.
- RAP1A/RAP1B/100941765 [RAP1B] indirectly activates IQGAP1.
- SORBS1 activates ACTG1/ACTB/100966429 [ACTB_G1].
- VCL activates ACTG1/ACTB/100966429 [ACTB_G1].
- CD96 binds NECTIN1.
- NECTIN3/NECTIN2 binds NECTIN2.
- NECTIN2 activates AFDN.
- TIGIT binds NECTIN2.
- GD1b/D-Galactosyl-N-acetyl-D-galactosaminyl-(N-acetylneuraminyl)-D-galactosyl-D-glucosylceramide/N-Acetylneuraminyl-D-galactosyl-N-acetyl-D-galactosaminyl-(N-acetylneuraminyl)-D-galactosyl-D-glucosylceramide binds MAG.
- MAG activates TUBAL3 group and DYNLL2/DYNLL1.
- 100942173 [CLEC4L_M]/100966443 [CLEC4L_M] binds ICAM2 and ICAM3.
- SLAMF1 binds SLAMF1.
- SLAMF1 activates SH2D1A, SH2D1B, PTPN6/PTPN11, INPP5D and CSK.
- SH2D1A activates FYN/LCK.
- FYN/LCK activates PRKCQ and INPP5D by phosphorylation.
- INPP5D indirectly activates DOK1/DOK2.
- DOK1/DOK2 indirectly activates RASA1.
- SH2D1B activates FYN.
- FYN activates PLCG1/PLCG2 by phosphorylation.
- PLCG1/PLCG2 indirectly activates Calcium cation.
- PLCG1/PLCG2 indirectly activates MAPK1/MAPK3.
- CD244 binds CD48.
- CD48 activates SH2D1A, SH2D1B, PTPN6/PTPN11, INPP5D and CSK.
- CD226 binds NECTIN2.
- NECTIN3 group (NECTIN3, PVR, NECTIN1, NECTIN2, NECTIN4) binds NECTIN3.
- NECTIN3 activates AFDN.
- TIGIT binds NECTIN3.
- NECTIN1/NECTIN4 binds NECTIN4.
- NECTIN4 activates AFDN.
- CADM4 group (CADM4, CADM1, CADM2, CADM3, NECTIN1) binds CADM3.
- CADM3 activates CASK, MPP3/MPP7/PALS2 and EPB41L3/EPB41L2/EPB41L1.
- MPP3/MPP7/PALS2 indirectly activates ACTG1/ACTB/100966429 [ACTB_G1].
- CASK indirectly activates ACTG1/ACTB/100966429 [ACTB_G1].
- EPB41L3/EPB41L2/EPB41L1 indirectly activates ACTG1/ACTB/100966429 [ACTB_G1].
- CADM1 group (CADM1, CADM2, NECTIN3, CADM3) binds CADM1.
- CADM1 activates CASK, MPP3/MPP7/PALS2 and EPB41L3/EPB41L2/EPB41L1.
- CD2 binds CD48.
- CD48 binds CD244.
- CD244 activates SH2D1A, SH2D1B, PTPN6/PTPN11, INPP5D and CSK.
- CD84 binds CD84.
- CD84 activates SH2D1A, SH2D1B, PTPN6/PTPN11, INPP5D and CSK.
- SLAMF6/111723815 [SLAMF6] binds SLAMF6/111723815 [SLAMF6].
- SLAMF6/111723815 [SLAMF6] activates SH2D1A, SH2D1B, PTPN6/PTPN11, INPP5D and CSK.
- SLAMF7 binds SLAMF7.
- SLAMF7 activates SH2D1A, SH2D1B, PTPN6/PTPN11, INPP5D and CSK.
- CRTAM binds CADM1.
- PVR/NECTIN2 binds CD226.
- CD226 activates the complex of ITGAL/ITGB2/100965552 [ITGB2] + FYN and GRB2.
- GRB2 activates LCP2.
- GRB2 indirectly activates PIK3R1 group (PIK3R1, PIK3R3, PIK3R2, PIK3CB, PIK3CD, PIK3CA).
- PIK3R1 group indirectly activates AKT1/AKT3/AKT2.
- AKT1/AKT3/AKT2 inhibits FOXO1 by phosphorylation.
- LCP2 indirectly activates VAV1/VAV2/VAV3.
- VAV1/VAV2/VAV3 indirectly activates PLCG1/PLCG2.
- CD86 binds CD28.
- CD28 activates PIK3R1 group and GRB2.
- PIK3R1 group indirectly activates PDPK1.
- PDPK1 indirectly activates AKT1/AKT3/AKT2.
- NECTIN3/PVR/NECTIN2 binds TIGIT.
- TIGIT activates GRB2.
- GRB2 activates INPP5D.
- INPP5D indirectly inhibits MAP2K1/MAP2K2, PIK3R1 group and TRAF6.
- PVR/NECTIN1 binds CD96.
- CD96 activates GRB2.

[Genes]
- MYLK2 (100945351): myosin light chain kinase 2, skeletal/cardiac muscle [K00907; EC 2.7.11.18]
- MYLK3 (100954101): myosin light chain kinase 3 [K00907; EC 2.7.11.18]
- MYLK (100955570): myosin light chain kinase, smooth muscle isoform X1 [K00907; EC 2.7.11.18]
- PIK3CB (100947138): phosphatidylinositol 4,5-bisphosphate 3-kinase catalytic subunit beta isoform [K00922; EC 2.7.1.153]
- PIK3CD (100953367): phosphatidylinositol 4,5-bisphosphate 3-kinase catalytic subunit delta isoform [K00922; EC 2.7.1.153]
- PIK3CA (100954109): phosphatidylinositol 4,5-bisphosphate 3-kinase catalytic subunit alpha isoform [K00922; EC 2.7.1.153]
- PLCG1 (100948398): 1-phosphatidylinositol 4,5-bisphosphate phosphodiesterase gamma-1 isoform X2 [K01116; EC 3.1.4.11]
- CTNNB1 (100966689): catenin beta-1 [K02105]
- PIK3R1 (100949858): phosphatidylinositol 3-kinase regulatory subunit alpha isoform X1 [K02649]
- PIK3R3 (100952580): phosphatidylinositol 3-kinase regulatory subunit gamma isoform X2 [K02649]
- PIK3R2 (100956838): phosphatidylinositol 3-kinase regulatory subunit beta isoform X1 [K02649]
- PRKCA (100965377): protein kinase C alpha type [K02677; EC 2.7.11.13]
- GSK3B (100952751): glycogen synthase kinase-3 beta [K03083; EC 2.7.11.26]
- INPP5D (100957700): phosphatidylinositol 3,4,5-trisphosphate 5-phosphatase 1 [K03084; EC 3.1.3.86]
- TRAF6 (100945817): TNF receptor-associated factor 6 [K03175; EC 2.3.2.27]
- FGA (100954088): fibrinogen alpha chain [K03903]
- FGB (100953775): fibrinogen beta chain [K03904]
- FGG (100965510): fibrinogen gamma chain isoform X2 [K03905]
- PARD3 (100949549): partitioning defective 3 homolog isoform X2 [K04237]
- RASA1 (100956457): ras GTPase-activating protein 1 [K04352]
- RAP1A (100962069): ras-related protein Rap-1A [K04353]
- FGFR1 (100960708): fibroblast growth factor receptor 1 isoform X1 [K04362; EC 2.7.10.1]
- GRB2 (100948701): growth factor receptor-bound protein 2 [K04364]
- MAP2K1 (100959926): dual specificity mitogen-activated protein kinase kinase 1 [K04368; EC 2.7.12.2]
- MAP2K2 (100956072): dual specificity mitogen-activated protein kinase kinase 2 isoform X2 [K04369; EC 2.7.12.2]
- MAPK1 (100951533): mitogen-activated protein kinase 1 [K04371; EC 2.7.11.24]
- MAPK3 (100957343): mitogen-activated protein kinase 3 [K04371; EC 2.7.11.24]
- RAC1 (100951369): ras-related C3 botulinum toxin substrate 1 [K04392]
- 100947706: cell division control protein 42 homolog [K04393]
- CDC42 (100950992): cell division control protein 42 homolog [K04393]
- PAK1 (100950236): serine/threonine-protein kinase PAK 1 [K04409; EC 2.7.11.1]
- PAK2 (100967098): serine/threonine-protein kinase PAK 2 [K04410; EC 2.7.11.1]
- MAPK9 (100957169): mitogen-activated protein kinase 9 isoform X1 [K04440; EC 2.7.11.24]
- MAPK10 (100960275): mitogen-activated protein kinase 10 isoform X1 [K04440; EC 2.7.11.24]
- MAPK8 (100967053): mitogen-activated protein kinase 8 isoform X1 [K04440; EC 2.7.11.24]
- MAPK14 (100956269): mitogen-activated protein kinase 14 isoform X1 [K04441; EC 2.7.11.24]
- MAPK13 (100957118): mitogen-activated protein kinase 13 [K04441; EC 2.7.11.24]
- MAPK11 (100963993): mitogen-activated protein kinase 11 isoform X2 [K04441; EC 2.7.11.24]
- MAPK12 (100964304): mitogen-activated protein kinase 12 [K04441; EC 2.7.11.24]
- AKT1 (100945977): RAC-alpha serine/threonine-protein kinase [K04456; EC 2.7.11.1]
- AKT3 (100955276): RAC-gamma serine/threonine-protein kinase [K04456; EC 2.7.11.1]
- AKT2 (100959825): RAC-beta serine/threonine-protein kinase isoform X1 [K04456; EC 2.7.11.1]
- RHOA (100954771): transforming protein RhoA [K04513]
- APP (100948156): amyloid beta A4 protein [K04520]
- IL1RAP (100952305): interleukin-1 receptor accessory protein isoform X1 [K04723]
- SCN8A (100947040): sodium channel protein type 8 subunit alpha [K04840]
- KCNA1 (100959362): potassium voltage-gated channel subfamily A member 1 [K04874]
- KCNA2 (100964948): potassium voltage-gated channel subfamily A member 2 [K04875]
- KCNA4 (100960406): potassium voltage-gated channel subfamily A member 4 [K04877]
- KCNA6 (100959993): potassium voltage-gated channel subfamily A member 6 isoform X1 [K04879]
- KCNQ2 (100949764): potassium voltage-gated channel subfamily KQT member 2 isoform X1 [K04927]
- KCNQ3 (100941987): potassium voltage-gated channel subfamily KQT member 3 [K04928]
- TRPC6 (100946652): short transient receptor potential channel 6 isoform X1 [K04969]
- KDR (100944640): vascular endothelial growth factor receptor 2 [K05098; EC 2.7.10.1]
- NTRK3 (100951544): NT-3 growth factor receptor isoform X2 [K05101; EC 2.7.10.1]
- IL1RAPL1 (100959352): interleukin-1 receptor accessory protein-like 1 [K05170]
- IL1RAPL2 (100961069): X-linked interleukin-1 receptor accessory protein-like 2 [K05170]
- CD86 (100948329): T-lymphocyte activation antigen CD86 isoform X3 [K05413]
- BAIAP2 (100954799): brain-specific angiogenesis inhibitor 1-associated protein 2 isoform X3 [K05627]
- MAGI2 (100952461): membrane-associated guanylate kinase, WW and PDZ domain-containing protein 2 [K05629]
- MAGI1 (100951422): membrane-associated guanylate kinase, WW and PDZ domain-containing protein 1 isoform X1 [K05631]
- 100958318: cadherin-1 [K05689]
- ACTG1 (100953854): actin, cytoplasmic 2 [K05692]
- ACTB (100960800): actin, cytoplasmic 1 [K05692]
- 100966429: actin, cytoplasmic 1-like [K05692]
- PTPRF (100958136): receptor-type tyrosine-protein phosphatase F isoform X4 [K05695; EC 3.1.3.48]
- PTPN6 (100946957): tyrosine-protein phosphatase non-receptor type 6 isoform X1 [K05697; EC 3.1.3.48]
- ACTN1 (100961668): alpha-actinin-1 isoform X1 [K05699]
- ACTN4 (100964271): alpha-actinin-4 isoform X1 [K05699]
- VCL (100941404): vinculin isoform X1 [K05700]
- TJP1 (100952145): tight junction protein ZO-1 isoform X2 [K05701]
- AFDN (100944943): afadin isoform X1 [K05702]
- FYN (100954541): tyrosine-protein kinase Fyn isoform X1 [K05703; EC 2.7.10.2]
- SRC (100941865): proto-oncogene tyrosine-protein kinase Src [K05704; EC 2.7.10.2]
- ITGAL (100963323): integrin alpha-L isoform X1 [K05718]
- ITGB1 (100955745): integrin beta-1 isoform X1 [K05719]
- PTK2 (100962373): focal adhesion kinase 1 isoform X2 [K05725; EC 2.7.10.2]
- BCAR1 (100955552): breast cancer anti-estrogen resistance protein 1 isoform X1 [K05726]
- CSK (100956039): tyrosine-protein kinase CSK [K05728; EC 2.7.10.4]
- VAV1 (100947275): proto-oncogene vav isoform X1 [K05730]
- VAV2 (100950628): guanine nucleotide exchange factor VAV2 isoform X1 [K05730]
- VAV3 (100963265): guanine nucleotide exchange factor VAV3 [K05730]
- 100946163: LOW QUALITY PROTEIN: serine\/threonine-protein kinase PAK 3-like [K05733; EC 2.7.11.1]
- PAK3 (100951847): serine/threonine-protein kinase PAK 3 isoform X4 [K05733; EC 2.7.11.1]
- PAK4 (100941945): serine/threonine-protein kinase PAK 4 [K05734; EC 2.7.11.1]
- 100951458: serine\/threonine-protein kinase PAK 6 isoform X1 [K05735; EC 2.7.11.1]
- PAK5 (100951027): serine/threonine-protein kinase PAK 5 [K05736; EC 2.7.11.1]
- GIT1 (100942105): ARF GTPase-activating protein GIT1 isoform X2 [K05737]
- ARPC5L (100945228): actin-related protein 2/3 complex subunit 5-like protein [K05754]
- ARPC5 (100950493): actin-related protein 2/3 complex subunit 5 [K05754]
- ARPC3 (100950633): actin-related protein 2/3 complex subunit 3 [K05756]
- ARPC1B (100953817): actin-related protein 2/3 complex subunit 1B [K05757]
- ARPC1A (100954135): actin-related protein 2/3 complex subunit 1A [K05757]
- ARPC2 (100953949): actin-related protein 2/3 complex subunit 2 [K05758]
- PXN (100941877): paxillin isoform X1 [K05760]
- RDX (100956512): radixin isoform X1 [K05762]
- MSN (100965374): moesin isoform X1 [K05763]
- LYN (100951050): tyrosine-protein kinase Lyn isoform X1 [K05854; EC 2.7.10.2]
- LCK (100964949): tyrosine-protein kinase Lck [K05856; EC 2.7.10.2]
- PLCG2 (100948829): 1-phosphatidylinositol 4,5-bisphosphate phosphodiesterase gamma-2 [K05859; EC 3.1.4.11]
- PRKCI (100954111): protein kinase C iota type [K06069; EC 2.7.11.13]
- NECTIN1 (100953486): nectin-1 [K06081]
- LMO7 (100965721): LIM domain only protein 7 isoform X1 [K06084]
- SSX2IP (100963689): afadin- and alpha-actinin-binding protein isoform X1 [K06085]
- SORBS1 (100966763): sorbin and SH3 domain-containing protein 1 isoform X6 [K06086]
- F11R (100962345): junctional adhesion molecule A [K06089]
- PARD6A (100945514): partitioning defective protein 6 [K06093]
- PARD6G (100946194): partitioning defective protein 6 [K06093]
- PARD6B (100953662): partitioning defective protein 6 [K06093]
- MPDZ (100940670): multiple PDZ domain protein [K06095]
- TJP2 (100958865): tight junction protein 2 [K06098]
- CASK (100956029): peripheral plasma membrane protein CASK isoform X3 [K06103; EC 2.7.11.1]
- SPTAN1 (100948486): LOW QUALITY PROTEIN: spectrin alpha chain, non-erythrocytic 1 [K06114]
- SPTBN1 (100956478): spectrin beta chain, non-erythrocytic 1 isoform X3 [K06115]
- SPTBN4 (100956565): spectrin beta chain, non-erythrocytic 4 [K06115]
- SPTBN5 (100965405): LOW QUALITY PROTEIN: spectrin beta chain, non-erythrocytic 5 [K06115]
- PDPK1 (100950210): 3-phosphoinositide-dependent protein kinase 1 [K06276; EC 2.7.11.1]
- CD2 (100941471): T-cell surface antigen CD2 [K06449]
- ITGAM (100950220): integrin alpha-M isoform X1 [K06461]
- ITGAX (100949901): integrin alpha-X [K06462]
- ITGB2 (100944658): LOW QUALITY PROTEIN: integrin beta-2 [K06464]
- 100965552: LOW QUALITY PROTEIN: integrin beta-2-like [K06464]
- CD28 (100942667): T-cell-specific surface glycoprotein CD28 [K06470]
- CD48 (100953167): CD48 antigen [K06479]
- ITGA4 (100955762): integrin alpha-4 [K06483]
- ITGA5 (100951353): integrin alpha-5 isoform X1 [K06484]
- ICAM3 (100963131): intercellular adhesion molecule 3 isoform X1 [K06486]
- ICAM1 (100964084): intercellular adhesion molecule 1 [K06490]
- NCAM2 (100950780): neural cell adhesion molecule 2 isoform X1 [K06491]
- NCAM1 (100966590): neural cell adhesion molecule 1 isoform X1 [K06491]
- ITGB3 (100949430): integrin beta-3 [K06493]
- CD84 (100949908): SLAM family member 5 [K06511]
- CD96 (100951905): T-cell surface protein tactile isoform X1 [K06517]
- ICAM2 (100943120): intercellular adhesion molecule 2 [K06523]
- NECTIN2 (100961786): nectin-2 isoform X1 [K06531]
- SLAMF1 (100949590): signaling lymphocytic activation molecule isoform X2 [K06536]
- PVR (100960206): poliovirus receptor [K06539]
- L1CAM (100949201): neural cell adhesion molecule L1 isoform X1 [K06550]
- 100942173: CD209 antigen-like protein 2 [K06563]
- 100966443: CD209 antigen-like [K06563]
- CD226 (100943643): CD226 antigen [K06567]
- CD244 (100952204): natural killer cell receptor 2B4 [K06582]
- NECTIN3 (100951380): nectin-3 isoform X1 [K06592]
- NECTIN4 (100952695): nectin-4 [K06593]
- ABL1 (100961758): tyrosine-protein kinase ABL1 isoform X1 [K06619; EC 2.7.10.2]
- NRP1 (100954903): neuropilin-1 isoform X1 [K06724]
- SLAMF7 (100949263): SLAM family member 7 [K06733]
- JAM2 (100949841): junctional adhesion molecule B [K06735]
- CDH2 (100951317): cadherin-2 [K06736]
- ROBO1 (100956554): roundabout, axon guidance receptor 1 [K06753]
- ROBO2 (100956241): roundabout homolog 2 isoform X10 [K06754]
- ROBO3 (100947905): roundabout, axon guidance receptor 3 [K06755]
- NRCAM (100944250): neuronal cell adhesion molecule [K06756]
- NFASC (100950110): neurofascin [K06757]
- CNTN1 (100952742): contactin 1 [K06759]
- CNTN2 (100953560): contactin 2 [K06760]
- DCC (100965904): netrin receptor DCC [K06765]
- MPZ (100947119): myelin protein zero [K06770]
- MAG (100942727): myelin associated glycoprotein [K06771]
- PTPRD (100954456): receptor-type tyrosine-protein phosphatase delta isoform X2 [K06777; EC 3.1.3.48]
- PTPRS (100962978): receptor-type tyrosine-protein phosphatase S isoform X3 [K06778; EC 3.1.3.48]
- CADM3 (100959360): cell adhesion molecule 3 [K06780]
- CADM1 (100945067): cell adhesion molecule 1 [K06781]
- CADM2 (100958973): cell adhesion molecule 2 [K06782]
- CADM4 (100954548): cell adhesion molecule 4 [K06783]
- ROBO4 (100948227): roundabout, axon guidance receptor 4 [K06784]
- JAM3 (100951895): junctional adhesion molecule 3 [K06785]
- IGSF5 (100950362): junctional adhesion molecule 4 [K06786]
- ESAM (100965321): endothelial cell adhesion molecule [K06787]
- CXADR (100953105): coxsackievirus and adenovirus receptor [K06788]
- CLMP (100955783): adipocyte-specific adhesion molecule [K06789]
- NRP2 (100958880): neuropilin-2 [K06819]
- PLXNA1 (100951273): plexin A [K06820]
- PLXNA3 (100956881): plexin A [K06820]
- PLXNA4 (100958183): plexin A [K06820]
- PLXNA2 (100963844): plexin A [K06820]
- SLIT1 (100960885): slit 1 [K06838]
- SLIT2 (100946215): slit 2 [K06839]
- 105887113: netrin 1 [K06843]
- FOXO1 (100960421): forkhead box protein O1 [K07201]
- PTPN11 (100955860): tyrosine-protein phosphatase non-receptor type 11 isoform X2 [K07293; EC 3.1.3.48]
- LCP2 (100950969): lymphocyte cytosolic protein 2 [K07361]
- NCK1 (100964359): cytoplasmic protein NCK1 isoform X1 [K07365]
- TUBAL3 (100941549): tubulin alpha chain-like 3 [K07374]
- TUBA4A (100942888): tubulin alpha-4A chain isoform X1 [K07374]
- 100946318: tubulin alpha-1A chain [K07374]
- 100947302: tubulin alpha-1B chain-like [K07374]
- 100954785: tubulin alpha-3 chain-like [K07374]
- 100963795: tubulin alpha-3 chain-like [K07374]
- 100963937: LOW QUALITY PROTEIN: tubulin alpha chain-like [K07374]
- TUBA8 (100967214): tubulin alpha-8 chain [K07374]
- TUBB1 (100941657): tubulin beta-1 chain isoform X2 [K07375]
- TUBB4A (100944974): tubulin beta-4A chain isoform X10 [K07375]
- 100945316: tubulin beta-3 chain [K07375]
- TUBB2B (100946820): tubulin beta-2B chain [K07375]
- 100950590: tubulin beta chain-like [K07375]
- TUBB (100951977): tubulin beta chain [K07375]
- TUBB6 (100964834): tubulin beta-6 chain [K07375]
- TUBB4B (105887445): tubulin beta-4B chain [K07375]
- NLGN2 (100942079): neuroligin-2 isoform X1 [K07378]
- NLGN3 (100949954): neuroligin-3 isoform X1 [K07378]
- NLGN1 (100956510): neuroligin-1 isoform X2 [K07378]
- NLGN4X (100958918): neuroligin-4, X-linked isoform X2 [K07378]
- CNTNAP1 (100953856): contactin-associated protein 1 [K07379]
- CNTNAP2 (100949579): contactin-associated protein-like 2 isoform X1 [K07380]
- UNC5D (100946015): netrin receptor unc-5 [K07521]
- UNC5C (100954854): netrin receptor unc-5 [K07521]
- UNC5B (100955495): netrin receptor unc-5 [K07521]
- UNC5A (100960108): netrin receptor unc-5 [K07521]
- LRRC4C (100947068): netrin-G1 ligand [K07523]
- SRGAP1 (100946658): SLIT-ROBO Rho GTPase-activating protein 1 [K07526]
- SRGAP2 (100951356): SLIT-ROBO Rho GTPase-activating protein 2 isoform X1 [K07526]
- SRGAP3 (100958783): SLIT-ROBO Rho GTPase-activating protein 3 isoform X1 [K07526]
- 100941765: ras-related protein Rap-1b-like protein [K07836]
- RAP1B (100959791): ras-related protein Rap-1b [K07836]
- ARF6 (100943883): ADP-ribosylation factor 6 [K07941]
- SH2D1B (100958244): SH2 domain-containing protein 1B isoform X1 [K07989]
- SH2D1A (100949738): SH2 domain-containing protein 1A isoform X2 [K07990]
- EZR (100955030): ezrin isoform X1 [K08007]
- RAPGEF2 (100941053): rap guanine nucleotide exchange factor 2 isoform X12 [K08018]
- RAPGEF6 (100959581): Rap guanine nucleotide exchange factor 6 [K08020]
- PTPRZ1 (100958171): receptor-type tyrosine-protein phosphatase zeta isoform X1 [K08114; EC 3.1.3.48]
- TRIO (100964556): triple functional domain protein [K08810; EC 2.7.11.1]
- ANK2 (100956317): ankyrin-2 isoform X1 [K09255]
- ANK3 (100946791): ankyrin-3 isoform X1 [K09259]
- MYH14 (100942664): myosin-14 isoform X2 [K10352]
- MYH10 (100952189): myosin-10 isoform X2 [K10352]
- MYH11 (100959225): myosin-11 isoform X2 [K10352]
- MYH9 (100963041): myosin-9 [K10352]
- DYNLL2 (100961126): dynein light chain 2, cytoplasmic [K10418]
- DYNLL1 (100966358): dynein light chain 1, cytoplasmic [K10418]
- MAP2 (100960548): microtubule-associated protein 2 isoform X1 [K10430]
- MYL6 (100940399): myosin light polypeptide 6 isoform X1 [K12751]
- 100947454: myosin light polypeptide 6-like [K12751]
- MYL6B (100966777): myosin light chain 6B isoform X1 [K12751]
- MYL9 (100940607): myosin regulatory light polypeptide 9 [K12755]
- 100948059: myosin regulatory light chain 12B [K12757]
- 100948786: myosin regulatory light polypeptide 9-like [K12757]
- 100962371: myosin regulatory light polypeptide 9-like isoform X1 [K12757]
- CD2AP (100966129): CD2-associated protein [K13738]
- DOK1 (100965952): docking protein 1 isoform X1 [K14752]
- RIMS1 (100958808): LOW QUALITY PROTEIN: regulating synaptic membrane exocytosis protein 1 [K15291]
- 100962189: ELKS/Rab6-interacting/CAST family member 1 isoform X1 [K16072]
- TIGIT (100943274): T-cell immunoreceptor with Ig and ITIM domains [K16350]
- LRFN4 (100945611): leucine-rich repeat and fibronectin type-III domain-containing protein 4 [K16357]
- LRFN5 (100951883): leucine-rich repeat and fibronectin type-III domain-containing protein 5 isoform X2 [K16358]
- LRRC4B (100966633): netrin-G3 ligand [K16360]
- CRTAM (100949269): cytotoxic and regulatory T-cell molecule [K16361]
- GLDN (100951206): gliomedin [K16364]
- IQGAP1 (100959408): ras GTPase-activating-like protein IQGAP1 [K16848]
- SLAMF6 (100953478): SLAM family member 6 [K16852]
- 111723815: SLAM family member 6-like isoform X1 [K16852]
- ACTR2 (100946192): actin-related protein 2 [K17260]
- MBP (100940812): myelin basic protein [K17269]
- PRKCQ (100963918): protein kinase C theta type isoform X2 [K18052; EC 2.7.11.13]
- NPHS2 (100964849): podocin isoform X1 [K18268]
- 100948324: LOW QUALITY PROTEIN: actin-related protein 3 [K18584]
- ACTR3B (100948421): actin-related protein 3B isoform X1 [K18584]
- PMP22 (100941666): peripheral myelin protein 22 [K19289]
- PRKCB (100943579): protein kinase C beta type isoform X2 [K19662; EC 2.7.11.13]
- PRKCG (100956877): protein kinase C gamma type isoform X2 [K19663; EC 2.7.11.13]
- NCK2 (100943256): cytoplasmic protein NCK2 [K19862]
- MTSS2 (100945052): MTSS1-like protein isoform X6 [K20128]
- MTSS1 (100956427): metastasis suppressor protein 1 isoform X4 [K20128]
- DOK2 (100946415): docking protein 2 isoform X2 [K20234]
- GRIP1 (100949499): glutamate receptor-interacting protein 1 isoform X1 [K20251]
- GRIP2 (100954121): glutamate receptor-interacting protein 2 [K20251]
- CASKIN2 (100947546): caskin-2 [K21952]
- CASKIN1 (100958494): caskin-1 [K21952]
- WASL (100966250): neural Wiskott-Aldrich syndrome protein isoform X1 [K23612]
- SPTBN2 (100942538): spectrin beta chain, non-erythrocytic 2 isoform X1 [K23932]
- EPB41L3 (100942083): band 4.1-like protein 3 isoform X3 [K23961]
- EPB41L2 (100952662): LOW QUALITY PROTEIN: band 4.1-like protein 2 [K23961]
- EPB41L1 (100966660): band 4.1-like protein 1 isoform X4 [K23961]
- MPP3 (100944276): MAGUK p55 subfamily member 3 [K24049]
- MPP7 (100956150): MAGUK p55 subfamily member 7 [K24049]
- NPHS1 (105887613): nephrin [K24496]
- 100965763: myelin P2 protein [K24977]
- SLITRK1 (100962562): SLIT and NTRK-like protein 1 [K25832]
- SLITRK2 (100958188): SLIT and NTRK-like protein 2 [K25833]
- SLITRK3 (100949354): SLIT and NTRK-like protein 3 [K25834]
- SLITRK5 (100961630): SLIT and NTRK-like protein 5 [K25836]
- SLITRK6 (100962257): SLIT and NTRK-like protein 6 [K25837]
- KIRREL3 (100956936): Kirrel/Neph family protein [K25874]
- KIRREL1 (100964903): Kirrel/Neph family protein [K25874]
- KIRREL2 (105887614): Kirrel/Neph family protein [K25874]
- PPFIA3 (100945857): liprin-alpha-3 [K26226]
- PPFIA2 (100948467): liprin-alpha-2 [K26226]
- PPFIA4 (100957948): LOW QUALITY PROTEIN: liprin-alpha-4 [K26226]
- PPFIA1 (100957985): liprin-alpha-1 isoform X2 [K26226]
- JAML (100961134): junctional adhesion molecule-like [K28137]
- PALS2 (100942597): MAGUK p55 subfamily member 6 isoform X1 [K28619]

This pathway is IgSF CAM signaling - Otolemur garnettii (small-eared galago).
KEGG pathway oga04517
